MAPK family signaling cascades

Organism: Caenorhabditis elegans
Source: Reactome R-CEL-5683057

Inferred computationally, by protein orthology, from the curated human pathway; names of forms and residue numbers follow that pathway's proteins.

Parent pathway: Signaling Pathways
Sub-pathways:
- MAPK6/MAPK4 signaling
- ERK1/ERK2 pathway

Evidence (PubMed): 21167873, 22535895, 17161475, 21372320

Genes (sub-pathways included) (132): A0A2C9C3B4, B0252.1, B0563.7, C18E9.7, C50B6.9, C56G2.4, F01D5.7, F01D5.8, F09A5.2, F14B4.1, F40A3.3, F52C6.3, M01E11.1, R05G6.10, R09D1.12, R09D1.13, T09B4.4, T15B7.1, T22A3.6, T22F3.2, W03A5.1, W04G5.10, Y41E3.18, Y50D4B.6, Y57G11C.33, Y71G12A.4, ZK669.5, aap-1, age-1, aho-3, arr-1, ath-1, brap-2, cal-1, cal-2, cal-3, cal-4, cdc-42, cdk-1, ced-10, ced-9, cnk-1, csk-1, daf-16, deb-1, dhhc-2, egg-4, egl-15, egl-17, egl-4, ensh-1, evl-20, fce-2, flor-1, fnta-1, fntb-1, ftt-2, gsp-2, ilcr-1, ilcr-2, kin-15, kin-16, kin-30, kin-32, kin-36, kin-9, ksr-1, ksr-2, lad-2, let-23, let-60, let-756, let-92, lin-45, lip-1, lmtr-2, lmtr-3, max-2, mek-2, mek-5, mig-10, mpk-1, old-1, old-2, paa-1, pak-1, paqr-3, par-1, par-5, pat-10, pat-2, pat-3, pdl-1, pes-7, phb-1, pkg-2, pmk-1, pmk-2, pmk-3, pph-5, pptr-1, pptr-2, ptp-1, ptp-3, pvf-1, pxf-1, rap-1, ras-2, rgef-1, rgl-1, rig-5, rme-2, rog-1, sem-5, sma-1, soc-2, sos-1, spc-1, spc-2, src-1, tln-1, tnc-2, tpa-1, ttn-1, ubq-1, ubq-2, unc-70, ver-1, ver-3, ver-4, vhp-1, wdr-83